Target: ZDHHC14
Organism: Homo sapiens
Evidence: text mining, prediction, high-throughput screens or automatic expansion of pathway diagrams; not curated as such by hand
Identifier: Q8IZN3
Protein name: Palmitoyltransferase ZDHHC14

Text-mined or predicted regulation:
- E2F4 (Transcription factor E2F4) regulates transcription of ZDHHC14 [HTRIdb, PAZAR, DoRothEA confidence D; PMID 17531812]
- Transcription factors without a cited paper, each regulates transcription of ZDHHC14: ADNP, ARID3A, BACH2, BCL11A, BCL6, BHLHE22, BHLHE40, CDX2, CREB1, E2F5, EBF1, ELF1, ERG, FLI1, FOXO1, GABPA, GFI1B, HOXA9, HOXB13, IRF1, IRF2, IRF4, LYL1, MBD1, MEF2C, MYB, MYNN, NFKB1, NFKB2, NR4A1, PBX2, POU5F1, RARA, RBPJ, RELB, RUNX1, RUNX3, SPIB, STAT5A, TBX21, TCF3, TERF1, YY1, ZKSCAN1, ZNF143, ZNF175, ZNF644, ZNF750 [ReMap, DoRothEA confidence D]; ASCL1, CLOCK, MYOD1, TCF12 [JASPAR, ReMap, DoRothEA confidence C]; CEBPA, CTCF, EGR1, ESR1, ETS1, FOS, FOXA1, GATA2, HNF4A, MITF, SOX2, STAT1, TAL1, TFAP2C, VDR, ZNF263 [PAZAR, DoRothEA confidence D]; CREM, LEF1 [HOCOMOCO, ReMap, DoRothEA confidence C]; PRDM14, SPI1, TP53 [PAZAR, ReMap, DoRothEA confidence B]; SETDB1 [ENCODE-proximal, ReMap, DoRothEA confidence D]